Organism: Solanum tuberosum

Inferred computationally, by protein orthology, from the curated rice pathway; names of forms and residue numbers follow that pathway's proteins.

Steps:

Step 1: homogalacturonan + UDP-xyl => xylogalacturonan + UDP
Equation: homogalacturonan + UDP-Xyl -> xylogalacturonan + UDP
Location: Golgi lumen
Enzyme or catalyst: Homologues of XGD like (LOC_Os07g09050), UDP-xylosyltransferase activity
Where:
  UDP-Xyl = UDP-alpha-D-xylose(2-)
  Homologues of XGD like (LOC_Os07g09050) = any of LOC102585371, LOC102589064, PGSC0003DMG402012985, LOC102582681, LOC102585752, PGSC0003DMG400017704

Participating genes (6): LOC102582681, LOC102585371, LOC102585752, LOC102589064, PGSC0003DMG400017704, PGSC0003DMG402012985

Name of the pathway: Xylogalacturonan biosynthesis
Plant Reactome R-STU-5655010; GO: xylogalacturonan metabolic process (GO:0010398)

Part of: Carbohydrate metabolism